L-arabinose degradation via L-ribulose in Filimonas lacunae

Class: Carbohydrate degradation. Proteins placed by automatic annotation (unreviewed entries).

Sub-pathway: D-xylulose 5-phosphate from L-arabinose (bacterial route)
Step 1 of 3: L-arabinose isomerase (EC 5.3.1.4). Genes: araA (SAMN05421788_1086, A0A173MED2)
  beta-L-arabinopyranose = L-ribulose [RHEA:14821]
Step 2 of 3: ribulokinase (EC 2.7.1.16). Genes: SAMN05421788_1084 (A0A173MEJ5)
  L-ribulose + ATP = L-ribulose 5-phosphate + ADP + H(+) [RHEA:22072]
